Pathway: Citrate cycle (TCA cycle) - Methanococcus maripaludis OS7
KEGG pathway mmao00020
Organism: Methanococcus maripaludis OS7 (Prokaryotes > Archaea > Methanobacteriota > Methanococcus)
The steps and any description are KEGG's general ones. This genome's genes are matched to them by orthology.
Class: Metabolism > Carbohydrate metabolism

Citrate cycle, second carbon oxidation, 2-oxoglutarate => oxaloacetate (module M00011, partly present)
1) 2-Oxoglutarate + Enzyme N6-(lipoyl)lysine => [Dihydrolipoyllysine-residue succinyltransferase] S-succinyldihydrolipoyllysine. Reaction R00621 then R03316 or R01700. No gene is listed for this step.
2) [Dihydrolipoyllysine-residue succinyltransferase] S-succinyldihydrolipoyllysine <=> Succinyl-CoA + Enzyme N6-(dihydrolipoyl)lysine. Reaction R02570. No gene is listed for this step.
3) Enzyme N6-(dihydrolipoyl)lysine <=> Enzyme N6-(lipoyl)lysine. Enzyme N6-(dihydrolipoyl)lysine + NAD+ <=> Enzyme N6-(lipoyl)lysine + NADH + H+ (R07618, EC 1.8.1.4). Catalysed by dihydrolipoyl dehydrogenase: MMOS7_14360.
* Alternative to steps 1-2: 2-Oxoglutarate <=> Succinyl-CoA. 2 Reduced ferredoxin + Succinyl-CoA + CO2 + 2 H+ <=> 2 Oxidized ferredoxin + 2-Oxoglutarate + CoA (R01197, EC 1.2.7.11, 1.2.7.3). Catalysed by 2-oxoglutarate/2-oxoacid ferredoxin oxidoreductase subunit alpha: MMOS7_00030, korA (MMOS7_03400); 2-oxoglutarate/2-oxoacid ferredoxin oxidoreductase subunit beta: korB (MMOS7_03390), MMOS7_14200; 2-oxoglutarate ferredoxin oxidoreductase subunit delta: MMOS7_18020; 2-oxoglutarate ferredoxin oxidoreductase subunit gamma: MMOS7_14190.
4) Succinyl-CoA <=> Succinate. ATP + Succinate + CoA <=> ADP + Orthophosphate + Succinyl-CoA (R00405, EC 6.2.1.5). Catalysed by succinyl-CoA synthetase alpha subunit: sucD (MMOS7_10470); succinyl-CoA synthetase beta subunit: sucC (MMOS7_12130).
5) Succinate <=> Fumarate. Reaction R02164. No gene is listed for this step.
6) Fumarate <=> (S)-Malate. (S)-Malate <=> Fumarate + H2O (R01082, EC 4.2.1.2). Catalysed by fumarate hydratase subunit alpha: ttdA (MMOS7_01610); fumarate hydratase subunit beta: ttdB (MMOS7_16580).
7) (S)-Malate <=> Oxaloacetate. (S)-Malate + NAD+ <=> Oxaloacetate + NADH + H+ (R00342, EC 1.1.1.37). Catalysed by malate dehydrogenase: mdh (MMOS7_06910).

Further reactions
* Pyruvate <=> Acetyl-CoA. 2 Reduced ferredoxin + Acetyl-CoA + CO2 + 2 H+ <=> 2 Oxidized ferredoxin + Pyruvate + CoA (R01196, EC 1.2.7.1, 1.2.7.11). Catalysed by pyruvate ferredoxin oxidoreductase alpha subunit: porA (MMOS7_16110); pyruvate ferredoxin oxidoreductase beta subunit: porB (MMOS7_16100); pyruvate ferredoxin oxidoreductase delta subunit: MMOS7_14150, porC (MMOS7_16120); pyruvate ferredoxin oxidoreductase gamma subunit: porD (MMOS7_16130); 2-oxoglutarate/2-oxoacid ferredoxin oxidoreductase subunit alpha: MMOS7_00030, korA; 2-oxoglutarate/2-oxoacid ferredoxin oxidoreductase subunit beta: korB, MMOS7_14200.
* Pyruvate => Oxaloacetate. ATP + Pyruvate + HCO3- <=> ADP + Orthophosphate + Oxaloacetate (R00344, EC 6.4.1.1). Catalysed by pyruvate carboxylase subunit A: pycA (MMOS7_03750); pyruvate carboxylase subunit B: pycB (MMOS7_03740).

Modules complete in this genome
* Pyruvate oxidation, pyruvate => acetyl-CoA (M00307)
